Organism: Claviceps africana. Proteins placed by automatic annotation (unreviewed entries).

Sub-pathway: (R)-pantoate from 3-methyl-2-oxobutanoate
Step 1 of 2: 3-methyl-2-oxobutanoate hydroxymethyltransferase (EC 2.1.2.11). Genes: E4U42_005428 (A0A8K0NHD5)
  (6R)-5,10-methylene-5,6,7,8-tetrahydrofolate + 3-methyl-2-oxobutanoate + H2O = 2-dehydropantoate + (6S)-5,6,7,8-tetrahydrofolate [RHEA:11824]

Pathway: (R)-pantothenate biosynthesis (cofactor biosynthesis) in Claviceps africana.
